Organism: Schrenkiella parvula
Source: MapMan bin assignment (PLAZA 5.0)

Genes assigned to this bin (1):
- Sp7g37280

MapMan bin: Chromatin organisation > nucleosome remodeling > INO80 chromatin remodeling complex > component IES6
Identifier: 12.4.3.4
Parent bin: Chromatin organisation > nucleosome remodeling > INO80 chromatin remodeling complex
